CDP-diacylglycerol biosynthesis in Tupaia belangeri chinensis

Class: Phospholipid metabolism. Proteins placed by automatic annotation (unreviewed entries).

Sub-pathway: CDP-diacylglycerol from sn-glycerol 3-phosphate
Step 1 of 3: glycerol-3-phosphate 1-O-acyltransferase (EC 2.3.1.15). Genes: TREES_T100019530 (L9KH98)
  sn-glycerol 3-phosphate + an acyl-CoA = a 1-acyl-sn-glycero-3-phosphate + CoA [RHEA:15325]
  sn-glycerol 3-phosphate + hexadecanoyl-CoA = 1-hexadecanoyl-sn-glycero-3-phosphate + CoA [RHEA:35723]
  sn-glycerol 3-phosphate + (9Z)-octadecenoyl-CoA = 1-(9Z-octadecenoyl)-sn-glycero-3-phosphate + CoA [RHEA:37199]
  dodecanoyl-CoA + sn-glycerol 3-phosphate = 1-dodecanoyl-sn-glycerol 3-phosphate + CoA [RHEA:35727]
  (9Z,12Z)-octadecadienoyl-CoA + sn-glycerol 3-phosphate = 1-(9Z,12Z)-octadecadienoyl-sn-glycero-3-phosphate + CoA [RHEA:37203]
  sn-glycerol 3-phosphate + octadecanoyl-CoA = 1-octadecanoyl-sn-glycero-3-phosphate + CoA [RHEA:37195]
  1-acyl-sn-glycero-3-phospho-(1'-sn-glycerol) + an acyl-CoA = a 1,2-diacyl-sn-glycero-3-phospho-(1'-sn-glycerol) + CoA [RHEA:33203]
Step 3 of 3: phosphatidate cytidylyltransferase (EC 2.7.7.41). Genes: TREES_T100004638 (L8YAY1)
  a 1,2-diacyl-sn-glycero-3-phosphate + CTP + H(+) = a CDP-1,2-diacyl-sn-glycerol + diphosphate [RHEA:16229]
  1,2-di-(9Z-octadecenoyl)-sn-glycero-3-phosphate + CTP + H(+) = 1,2-di-(9Z-octadecenoyl)-sn-glycero-3-cytidine-5'-diphosphate + diphosphate [RHEA:45676]
  1-hexadecanoyl-2-(5Z,8Z,11Z,14Z-eicosatetraenoyl)-sn-glycero-3-phosphate + CTP + H(+) = 1-hexadecanoyl-2-(5Z,8Z,11Z,14Z-eicosatetraenoyl)-sn-glycero-3-cytidine-5'-diphosphate + diphosphate [RHEA:45652]
  1-octadecanoyl-2-(4Z,7Z,10Z,13Z,16Z,19Z-docosahexaenoyl)-sn-glycero-3-phosphate + CTP + H(+) = 1-octadecanoyl-2-(4Z,7Z,10Z,13Z,16Z,19Z-docosahexaenoyl)-sn-glycero-3-cytidine-5'-diphosphate + diphosphate [RHEA:45668]
  1-octadecanoyl-2-(9Z-octadecenoyl)-sn-glycero-3-phosphate + CTP + H(+) = 1-octadecanoyl-2-(9Z-octadecenoyl)-sn-glycero-3-cytidine-5'-diphosphate + diphosphate [RHEA:45664]
  1,2-di-(9Z,12Z-octadecadienoyl)-sn-glycero-3-phosphate + CTP + H(+) = 1,2-di-(9Z,12Z-octadecadienoyl)-sn-glycero-3-cytidine-5'-diphosphate + diphosphate [RHEA:45672]
  1-octadecanoyl-2-(9Z,12Z-octadecadienoyl)-sn-glycero-3-phosphate + CTP + H(+) = 1-octadecanoyl-2-(9Z,12Z-octadecadienoyl)-sn-glycero-3-cytidine-5'-diphosphate + diphosphate [RHEA:45660]
  1-octadecanoyl-2-(5Z,8Z,11Z,14Z-eicosatetraenoyl)-sn-glycero-3-phosphate + CTP + H(+) = 1-octadecanoyl-2-(5Z,8Z,11Z,14Z-eicosatetraenoyl)-sn-glycero-3-cytidine-5'-diphosphate + diphosphate [RHEA:45648]
  1,2-di-(5Z,8Z,11Z,14Z)-eicosatetraenoyl-sn-glycero-3-phosphate + CTP + H(+) = 1,2-di-(5Z,8Z,11Z,14Z-eicosatetraenoyl)-sn-glycero-3-cytidine-5'-diphosphate + diphosphate [RHEA:45656]
Step 3 of 3: phosphatidate cytidylyltransferase (EC 2.7.7.41). Genes: TREES_T100011600 (L9L6F6)
  a 1,2-diacyl-sn-glycero-3-phosphate + CTP + H(+) = a CDP-1,2-diacyl-sn-glycerol + diphosphate [RHEA:16229]
  1,2-di-(9Z-octadecenoyl)-sn-glycero-3-phosphate + CTP + H(+) = 1,2-di-(9Z-octadecenoyl)-sn-glycero-3-cytidine-5'-diphosphate + diphosphate [RHEA:45676]
  1,2-di-(5Z,8Z,11Z,14Z)-eicosatetraenoyl-sn-glycero-3-phosphate + CTP + H(+) = 1,2-di-(5Z,8Z,11Z,14Z-eicosatetraenoyl)-sn-glycero-3-cytidine-5'-diphosphate + diphosphate [RHEA:45656]
  1-octadecanoyl-2-(9Z,12Z-octadecadienoyl)-sn-glycero-3-phosphate + CTP + H(+) = 1-octadecanoyl-2-(9Z,12Z-octadecadienoyl)-sn-glycero-3-cytidine-5'-diphosphate + diphosphate [RHEA:45660]
  1-octadecanoyl-2-(4Z,7Z,10Z,13Z,16Z,19Z-docosahexaenoyl)-sn-glycero-3-phosphate + CTP + H(+) = 1-octadecanoyl-2-(4Z,7Z,10Z,13Z,16Z,19Z-docosahexaenoyl)-sn-glycero-3-cytidine-5'-diphosphate + diphosphate [RHEA:45668]
  1,2-di-(9Z,12Z-octadecadienoyl)-sn-glycero-3-phosphate + CTP + H(+) = 1,2-di-(9Z,12Z-octadecadienoyl)-sn-glycero-3-cytidine-5'-diphosphate + diphosphate [RHEA:45672]
  1-octadecanoyl-2-(9Z-octadecenoyl)-sn-glycero-3-phosphate + CTP + H(+) = 1-octadecanoyl-2-(9Z-octadecenoyl)-sn-glycero-3-cytidine-5'-diphosphate + diphosphate [RHEA:45664]
  1-hexadecanoyl-2-(5Z,8Z,11Z,14Z-eicosatetraenoyl)-sn-glycero-3-phosphate + CTP + H(+) = 1-hexadecanoyl-2-(5Z,8Z,11Z,14Z-eicosatetraenoyl)-sn-glycero-3-cytidine-5'-diphosphate + diphosphate [RHEA:45652]
  1-octadecanoyl-2-(5Z,8Z,11Z,14Z-eicosatetraenoyl)-sn-glycero-3-phosphate + CTP + H(+) = 1-octadecanoyl-2-(5Z,8Z,11Z,14Z-eicosatetraenoyl)-sn-glycero-3-cytidine-5'-diphosphate + diphosphate [RHEA:45648]

Not placed at a step:
Other members. Genes: TREES_T100015299 (L8YB31), TREES_T100019837 (L9JDA2)
